Threonine biosynthesis in Haliscomenobacter hydrossis DSM 1100

Genome GCF_000212735.1 (Bacteroidota); 3 of 3 orthologous groups present.

- ThrB, Homoserine kinase (COG0083; EC 2.7.1.39): HALHY_RS15045 (WP_044235105.1, 309 aa)
  L-homoserine + ATP = O-phospho-L-homoserine + ADP + H(+)
- SrkA, Homoserine kinase (COG2334; EC 2.7.1.39): HALHY_RS00875 (WP_013762650.1, 1011 aa), HALHY_RS02040 (WP_013762879.1, 346 aa), HALHY_RS26310 (WP_218921447.1, 161 aa)
  L-homoserine + ATP = O-phospho-L-homoserine + ADP + H(+)
- ThrC, Threonine synthase (COG0498; EC 4.2.3.1): HALHY_RS15050 (WP_013765399.1, 438 aa)
  O-phospho-L-homoserine + H2O = L-threonine + phosphate
